# Biotin Metabolism (SMP0643993)

Organism: Phascolarctobacterium succinatutens YIT 12067
Category: Metabolite Pathway / Metabolic
Propagated by homology from SMP0000785

## Description
Biotin (vitamin H or vitamin B7) is the essential cofactor of biotin-dependent carboxylases, such as pyruvate carboxylase and acetyl-CoA carboxylase. In E. coli and many organisms, pimelate thioester is derived from malonyl-ACP. The pathway starts with a malonyl-[acp] interacting with S-adenosylmethionine through a biotin synthesis protein BioC resulting in an S-adenosylhomocysteine and a malonyl-[acp] methyl ester. The latter compound is then involved in the synthesis of a 3-ketoglutaryl-[acp] methyl ester through a 3-oxoacyl-[acyl-carrier-protein] synthase. The compound 3-ketoglutaryl-[acp] methyl ester is reduced by a NADPH-mediated 3-oxoacyl-[acyl-carrier-protein] reductase resulting in a 3R-hydroxyglutaryl-[acp] methyl ester. It is then dehydrated through a (3R)-hydroxymyristoyl-[acp] dehydratase producing an enoylglutaryl-[acp] methyl ester. enoylglutaryl-[acp] methyl ester is then reduced through an NADPH mediated enoyl-acp-reductase [NADH] resulting in a glutaryl-[acp] methyl ester. Continuing, glutaryl-[acp] methyl ester interacts with a malonyl-[acp] through a 3-oxoacyl-[acp] synthase 2 resulting in a 3-ketopimeloyl [acp] methyl ester then is further reduced through an NADPH 3-oxoacyl [acp] reductase producing a 3-hydroxypimeloyl-[acp] methyl ester and then dehydrated by (3R)-hydroxymyristoyl-[acp] dehydratase to produce an enoylpimeloyl-[acp] methyl ester. The product is then reduced by an NADPH-dependent enoyl-[acp]reductase resulting in a pimeloyl-[acp] methyl ester. Reacting with water through a carboxylesterase, pimeloyl-[acp] methyl ester is converted into a pimeloyl-[acp] and a methanol. The pimeloyl-acp reacts with L-alanine through an 8-amino-7-oxononanoate synthase resulting in 8-amino-7-oxononanoate which in turn reacts with S-adenosylmethionine through a 7,8-diaminonanoate transaminase resulting in an S-adenosyl-4-methylthio-2-oxobutanoate and 7,8-diaminononanoate. The latter compound is then dephosphorylated through a dethiobiotin synthetase resulting in a dethiobiotin. This compound interacts with a sulfurated[sulfur carrier), a hydrogen ion, and an S-adenosylmethionine through a biotin synthase to produce biotin and releasing L-methionine and a 5-deoxyadenosine. Finally, biotin is then metabolized by a bifunctional protein resulting in pyrophosphate and biotinyl-5-AMP which in turn reacts with the same protein (bifunctional protein birA resulting in a biotin carboxyl carrying protein. This product then enters fatty acid biosynthesis.

## Proteins
Bifunctional ligase/repressor BirA; Methyltransferase domain protein; 3-oxoacyl-[acyl-carrier-protein] synthase 2; 3-oxoacyl-[acyl-carrier-protein] reductase; 3-hydroxyacyl-[acyl-carrier-protein] dehydratase FabZ; Adenosylmethionine-8-amino-7-oxononanoate aminotransferase; ATP-dependent dethiobiotin synthetase BioD; Biotin synthase

## Genes in the diagram
birA, HMPREF9443_00986, fabF, fabG, fabZ, HMPREF9443_01816, bioF, bioA, bioD, bioB

## Compounds and other labels in the diagram
3-Hydroxypimeloyl-[acp] methyl ester ; 3-Ketoglutaryl-[acp] methyl ester ; 3-Ketopimeloyl-[acp] methyl ester; 5'-Deoxyadenosine; 7,8-Diaminononanoate; 8-amino-7-oxononanoic acid; a 3R-hydroxyglutaryl-[acp] methyl ester; Adenosine diphosphate; Adenosine monophosphate; Adenosine triphosphate; a holo-[acyl-carrier protein]; a malonyl-[acp]; a malonyl-[acp] methyl ester; an enoylpimeloyl-[acp] methyl ester; a pimeloyl-[acp]; a pimeloyl-[acp] methyl ester; Apo-[carboxylase]; a sulfurated [sulfur carrier]; Biotin; Biotin-Carboxyl Carrying Protein; Biotinyl-5'-AMP; Carbon dioxide; Dethiobiotin; diphosphate; Enoylglutaryl-[acp] methyl ester ; Fatty acid; Glutaryl-[acp] methyl ester ; Hydrogen Ion; L-Alanine; L-Methionine; Methanol; NADP; NADPH; Phosphate; S-Adenosyl-4-methylthio-2-oxobutanoate; S-Adenosylhomocysteine; S-Adenosylmethionine; Water

## Reactions among these elements
1. 3-Ketopimeloyl-[acp] methyl ester + NADPH + Hydrogen Ion => NADP + 3-Hydroxypimeloyl-[acp] methyl ester ; catalysed by 3-oxoacyl-[acyl-carrier-protein] reductase
2. 3-Ketoglutaryl-[acp] methyl ester  + NADPH + Hydrogen Ion => NADP + a 3R-hydroxyglutaryl-[acp] methyl ester; catalysed by 3-oxoacyl-[acyl-carrier-protein] reductase
3. Dethiobiotin + 2 S-Adenosylmethionine + 2 Hydrogen Ion + a sulfurated [sulfur carrier] => Biotin + 2 L-Methionine + 2 5'-Deoxyadenosine; catalysed by biotin synthase